Organism: Vanilla planifolia
Source: MapMan bin assignment (PLAZA 5.0)

Genes assigned to this bin (3):
- HPP92_001060
- HPP92_001147
- HPP92_008699

MapMan bin: Redox homeostasis > enzymatic reactive oxygen scavenging > superoxide dismutase activities > iron superoxide dismutase (FSD)
Identifier: 10.2.1.1
Parent bin: Redox homeostasis > enzymatic reactive oxygen scavenging > superoxide dismutase activities
